Pathway: Glycerophospholipid metabolism - Heyndrickxia vini
KEGG pathway bvj00564
Organism: Heyndrickxia vini (Prokaryotes > Bacteria > Bacilli > Heyndrickxia)
Genes are placed on KEGG's reference pathway by orthology. The organism may not use every step.
Only part of this genome's gene assignments is listed here.
Class: Metabolism > Lipid metabolism

## Phosphatidylethanolamine (PE) biosynthesis, PA => PS => PE (module M00093, complete in this genome)
Step 1: Phosphatidate => CDP-diacylglycerol. CTP + Phosphatidate <=> Diphosphate + CDP-diacylglycerol (R01799, EC 2.7.7.41). Catalysed by phosphatidate cytidylyltransferase: I5776_12545.
Step 2: CDP-diacylglycerol => Phosphatidylserine. CDP-diacylglycerol + L-Serine <=> CMP + Phosphatidylserine (R01800, EC 2.7.8.8). Catalysed by CDP-diacylglycerol---serine O-phosphatidyltransferase: pssA (I5776_07805).
Step 3: Phosphatidylserine => Phosphatidylethanolamine. Phosphatidylserine <=> Phosphatidylethanolamine + CO2 (R02055, EC 4.1.1.65). Catalysed by phosphatidylserine decarboxylase: I5776_07810.

## Further reactions
* 1,2-Diacyl-sn-glycerol => Phosphatidate. ATP + 1,2-Diacyl-sn-glycerol <=> ADP + Phosphatidate (R02240, EC 2.7.1.107). Catalysed by diacylglycerol kinase (ATP): I5776_19180.
* sn-Glycero-3-phosphocholine => sn-Glycerol 3-phosphate + Choline. sn-Glycero-3-phosphocholine + H2O <=> Choline + sn-Glycerol 3-phosphate (R01030, EC 3.1.4.46). Catalysed by glycerophosphoryl diester phosphodiesterase: I5776_08475.
* sn-Glycerol 3-phosphate <=> Glycerone phosphate. sn-Glycerol 3-phosphate + NAD+ <=> Glycerone phosphate + NADH + H+ (R00842, EC 1.1.1.94). Catalysed by glycerol-3-phosphate dehydrogenase (NAD(P)+): I5776_09070.
* 1-Acyl-sn-glycerol 3-phosphate => Phosphatidate. Phosphatidate + CoA <=> 1-Acyl-sn-glycerol 3-phosphate + Acyl-CoA (R02241, EC 2.3.1.51). Catalysed by 1-acyl-sn-glycerol-3-phosphate acyltransferase: I5776_09045.
* sn-Glycerol 3-phosphate <=> Glycerone phosphate. sn-Glycerol 3-phosphate + NADP+ <=> Glycerone phosphate + NADPH + H+ (R00844, EC 1.1.1.94). Catalysed by glycerol-3-phosphate dehydrogenase (NAD(P)+): I5776_09070.
* sn-Glycerol 3-phosphate <=> Glycerone phosphate. sn-Glycerol 3-phosphate + FAD <=> Glycerone phosphate + FADH2 (R00848, EC 1.1.5.3). Catalysed by glycerol-3-phosphate dehydrogenase: I5776_14900, I5776_18655.
* sn-Glycerol 3-phosphate => CDP-glycerol. CTP + sn-Glycerol 3-phosphate <=> Diphosphate + CDP-glycerol (R00856, EC 2.7.7.39). Catalysed by glycerol-3-phosphate cytidylyltransferase: tagD (I5776_05255).
* sn-Glycerol 3-phosphate => 1-Acyl-sn-glycerol 3-phosphate. Acyl phosphate + sn-Glycerol 3-phosphate <=> 1-Acyl-sn-glycerol 3-phosphate + Orthophosphate (R12241, EC 2.3.1.275). Catalysed by acyl phosphate:glycerol-3-phosphate acyltransferase: plsY (I5776_10340), I5776_12430.
* sn-Glycero-3-phosphoethanolamine => Ethanolamine + sn-Glycerol 3-phosphate. sn-Glycero-3-phosphoethanolamine + H2O <=> Ethanolamine + sn-Glycerol 3-phosphate (R01470, EC 3.1.4.46). Catalysed by glycerophosphoryl diester phosphodiesterase: I5776_08475.
* CDP-diacylglycerol => Phosphatidylglycerophosphate. CDP-diacylglycerol + sn-Glycerol 3-phosphate <=> CMP + Phosphatidylglycerophosphate (R01801, EC 2.7.8.5). Catalysed by CDP-diacylglycerol---glycerol-3-phosphate 3-phosphatidyltransferase: pgsA (I5776_12345).
* Phosphatidylglycerophosphate => Phosphatidylglycerol. Phosphatidylglycerophosphate + H2O <=> Phosphatidylglycerol + Orthophosphate (R02029, EC 3.1.3.27). Catalysed by phosphatidylglycerophosphatase: I5776_07820.
* Phosphatidylglycerol => Cardiolipin. 2 Phosphatidylglycerol <=> Cardiolipin + Glycerol (R07390, EC 2.7.8.-). Catalysed by cardiolipin synthase A/B: cls (I5776_04965), cls (I5776_20135).

## Other genes on the map
* I5776_06530: alpha\/beta hydrolase [K01048; EC 3.1.1.5]

## Modules complete in this genome
* Phosphatidylethanolamine (PE) biosynthesis, PA => PS => PE (M00093)
